PHAs Metabolism in Tropicimonas isoalkanivorans DSM 19548
Subsystem of EMBL GEMs Tropicimonas isoalkanivorans DSM 19548, a genome-scale metabolic model of Tropicimonas isoalkanivorans DSM 19548. It holds 14 reactions and 3 genes.
The model file names no subsystems; reactions are grouped by the subsystem or pathway that their identifiers have in BiGG, VMH, KEGG or MetaCyc, so a group may be only a fragment of its pathway.

- CoA + C10:0-Medium-chain length Polyhydroxyalkanoate. => (R)-Hydroxydecanoyl-CoA + Medium-chain length Polyhydroxyalkanoate growing. in the cytosol. DPHAPC100, encoded by WP_093362425.1.
- (R)-Hydroxydecanoyl-CoA + Medium-chain length Polyhydroxyalkanoate growing. => CoA + C10:0-Medium-chain length Polyhydroxyalkanoate. in the cytosol. PHAPC100, encoded by WP_093360733.1 or WP_093360938.1.
- (R)-3-Hydroxydodecanoyl-CoA + Medium-chain length Polyhydroxyalkanoate growing. => CoA + C12:0-Medium-chain length Polyhydroxyalkanoate. in the cytosol. PHAPC120, encoded by WP_093360733.1 or WP_093360938.1.
- CoA + C12:0-Medium-chain length Polyhydroxyalkanoate. => (R)-3-Hydroxydodecanoyl-CoA + Medium-chain length Polyhydroxyalkanoate growing. in the cytosol. DPHAPC120, encoded by WP_093362425.1.
- (R)-Hydroxydodecanoyl-5-en-CoA + Medium-chain length Polyhydroxyalkanoate growing. => CoA + C12:1-Medium-chain length Polyhydroxyalkanoate. in the cytosol. PHAPC121, encoded by WP_093360733.1 or WP_093360938.1.
- CoA + C12:1-Medium-chain length Polyhydroxyalkanoate. => (R)-Hydroxydodecanoyl-5-en-CoA + Medium-chain length Polyhydroxyalkanoate growing. in the cytosol. DPHAPC121, encoded by WP_093362425.1.
- (R)-3-hydroxytetradecanoyl-coa + Medium-chain length Polyhydroxyalkanoate growing. => CoA + C14:0-Medium-chain length Polyhydroxyalkanoate. in the cytosol. PHAPC140, encoded by WP_093360733.1 or WP_093360938.1.
- CoA + C14:0-Medium-chain length Polyhydroxyalkanoate. => (R)-3-hydroxytetradecanoyl-coa + Medium-chain length Polyhydroxyalkanoate growing. in the cytosol. DPHAPC140, encoded by WP_093362425.1.
- (R)-3-hydroxy-cis-myristol-7-eoyl-CoA + Medium-chain length Polyhydroxyalkanoate growing. => CoA + C14:1-Medium-chain length Polyhydroxyalkanoate. in the cytosol. PHAPC141, encoded by WP_093360733.1 or WP_093360938.1.
- CoA + C14:1-Medium-chain length Polyhydroxyalkanoate. => (R)-3-hydroxy-cis-myristol-7-eoyl-CoA + Medium-chain length Polyhydroxyalkanoate growing. in the cytosol. DPHAPC141, encoded by WP_093362425.1.
- (R)-Hydroxyhexanoyl-CoA + Medium-chain length Polyhydroxyalkanoate growing. => CoA + C6:0-Medium-chain length Polyhydroxyalkanoate in the cytosol. PHAPC60, encoded by WP_093360733.1 or WP_093360938.1.
- CoA + C6:0-Medium-chain length Polyhydroxyalkanoate => (R)-Hydroxyhexanoyl-CoA + Medium-chain length Polyhydroxyalkanoate growing. in the cytosol. DPHAPC60, encoded by WP_093362425.1.
- (R)-Hydroxyoctanoyl-CoA + Medium-chain length Polyhydroxyalkanoate growing. => CoA + C8:0-Medium-chain length Polyhydroxyalkanoate. in the cytosol. PHAPC80, encoded by WP_093360733.1 or WP_093360938.1.
- CoA + C8:0-Medium-chain length Polyhydroxyalkanoate. => (R)-Hydroxyoctanoyl-CoA + Medium-chain length Polyhydroxyalkanoate growing. in the cytosol. DPHAPC80, encoded by WP_093362425.1.